Organism: Niallia circulans. Proteins placed by automatic annotation (unreviewed entries).

Sub-pathway: AMP from ADP
Step 1 of 1: adenylate kinase (EC 2.7.4.3). Genes: adk (ABW02_18400, A0A0J1L5E1)
  AMP + ATP = 2 ADP [RHEA:12973]

Sub-pathway: AMP from adenine
Step 1 of 1: adenine phosphoribosyltransferase (EC 2.4.2.7). Genes: apt (ABW02_21435, A0A0J1L007)
  AMP + diphosphate = 5-phospho-alpha-D-ribose 1-diphosphate + adenine [RHEA:16609]

Pathway: AMP biosynthesis via salvage pathway (purine metabolism) in Niallia circulans.
